# Protein export - Rickettsia peacockii
KEGG pathway rpk03060
Organism: Rickettsia peacockii (Prokaryotes > Bacteria > Alphaproteobacteria > Rickettsia)
Genes are placed on KEGG's reference pathway by orthology. The organism may not use every step.
Class: Genetic Information Processing > Folding, sorting and degradation

The protein export is the active transport of proteins from the cytoplasm to the exterior of the cell, or to the periplasmic compartment in Gram-negative bacteria. The sec dependent pathway is the general protein export system that transports newly synthesized proteins into or across the cell membrane. The translocation channel is formed from a conserved trimeric membrane protein complex, called the Sec61/SecY complex. The twin-arginine translocation (Tat) pathway is another protein transport system that transports folded proteins in bacteria, archaea, and chloroplasts. Many Tat systems comprise three functionally different membrane proteins, TatA, TatB, and TatC, but TatA and TatE seem to have overlapping functions, with TatA having by far the more important role.

## Genes
- secY (RPR_06130): preprotein translocase subunit SecY [K03076]
- secE (RPR_03985): preprotein translocase subunit SecE [K03073]
- secG (RPR_02645): preprotein translocase subunit SecG [K03075]
- secD (RPR_03560): preprotein translocase subunit SecD [K03072]
- secF (RPR_04095): preprotein translocase subunit SecF [K03074]
- yajC (RPR_03555): preprotein translocase subunit YajC [K03210]
- RPR_02435: putative inner membrane protein translocase component YidC [K03217]
- RPR_03495: preprotein translocase subunit SecA [K03070; EC 7.4.2.8]
- RPR_02595: preprotein translocase subunit SecB [K03071]
- RPR_06730: signal recognition particle protein [K03106; EC 3.6.5.4]
- RPR_02995: cell division protein [K03110]
- RPR_03195: twin-arginine translocation protein TatA [K03116]
- RPR_04820: Sec-independent protein translocase protein [K03118]
- RPR_04085: signal peptidase I [K03100; EC 3.4.21.89]
- lspA (RPR_05735): lipoprotein signal peptidase [K03101; EC 3.4.23.36]
